5-phospho-alpha-D-ribose 1-diphosphate biosynthesis in Martelella mediterranea

Class: Metabolic intermediate biosynthesis. Proteins placed by automatic annotation (unreviewed entries).

Sub-pathway: 5-phospho-alpha-D-ribose 1-diphosphate from D-ribose 5-phosphate (route I)
Step 1 of 1: ribose-phosphate diphosphokinase (EC 2.7.6.1). Genes: prs (EDC90_101047, A0A4R3NTT7)
  D-ribose 5-phosphate + ATP = 5-phospho-alpha-D-ribose 1-diphosphate + AMP + H(+) [RHEA:15609]

Sub-pathway: 5-phospho-alpha-D-ribose 1-diphosphate from D-ribose 5-phosphate (route II)
Step 3 of 3: ribose 1,5-bisphosphate phosphokinase (EC 2.7.4.23). Genes: phnN (EDC90_1001111, A0A4R3NZG1)
  alpha-D-ribose 1,5-bisphosphate + ATP = 5-phospho-alpha-D-ribose 1-diphosphate + ADP [RHEA:20109]

Not placed at a step:
Member: phosphopentomutase (EC 5.4.2.7). Genes: deoB (EDC90_100573, A0A4R3NUD5)
  alpha-D-ribose 1-phosphate = D-ribose 5-phosphate [RHEA:18793]
  2-deoxy-alpha-D-ribose 1-phosphate = 2-deoxy-D-ribose 5-phosphate [RHEA:27658]
